Organism: Vibrio marinisediminis. Proteins placed by automatic annotation (unreviewed entries).

Sub-pathway: L-seryl-tRNA(Sec) from L-serine and tRNA(Sec)
Step 1 of 1: serine--tRNA ligase (EC 6.1.1.11). Genes: serS (H2O73_05900, A0A7W2FPJ8)
  tRNA(Sec) + L-serine + ATP = L-seryl-tRNA(Sec) + AMP + diphosphate + H(+) [RHEA:42580]
  tRNA(Ser) + L-serine + ATP = L-seryl-tRNA(Ser) + AMP + diphosphate + H(+) [RHEA:12292]

Pathway: selenocysteinyl-tRNA(Sec) biosynthesis (aminoacyl-trna biosynthesis) in Vibrio marinisediminis.
